Thiamine diphosphate biosynthesis in Allolucifera butyrica

Class: Cofactor biosynthesis. Proteins placed by automatic annotation (unreviewed entries).

Sub-pathway: 4-methyl-5-(2-phosphoethyl)-thiazole from 5-(2-hydroxyethyl)-4-methylthiazole
Step 1 of 1: hydroxyethylthiazole kinase (EC 2.7.1.50). Genes: thiM (LUCI_2214, A0A498R7R8)
  5-(2-hydroxyethyl)-4-methylthiazole + ATP = 4-methyl-5-(2-phosphooxyethyl)-thiazole + ADP + H(+) [RHEA:24212]

Sub-pathway: thiamine phosphate from 4-amino-2-methyl-5-diphosphomethylpyrimidine and 4-methyl-5-(2-phosphoethyl)-thiazole
Step 1 of 1: thiamine phosphate synthase (EC 2.5.1.3). Genes: thiE (LUCI_1135, A0A498R383)
  4-methyl-5-(2-phosphooxyethyl)-thiazole + 4-amino-2-methyl-5-(diphosphooxymethyl)pyrimidine + H(+) = thiamine phosphate + diphosphate [RHEA:22328]
  2-(2-carboxy-4-methylthiazol-5-yl)ethyl phosphate + 4-amino-2-methyl-5-(diphosphooxymethyl)pyrimidine + 2 H(+) = thiamine phosphate + CO2 + diphosphate [RHEA:47848]
  2-[(2R,5Z)-2-carboxy-4-methylthiazol-5(2H)-ylidene]ethyl phosphate + 4-amino-2-methyl-5-(diphosphooxymethyl)pyrimidine + 2 H(+) = thiamine phosphate + CO2 + diphosphate [RHEA:47844]
Step 1 of 1: thiamine phosphate synthase (EC 2.5.1.3). Genes: thiE (LUCI_2215, A0A498R6I6)
  2-(2-carboxy-4-methylthiazol-5-yl)ethyl phosphate + 4-amino-2-methyl-5-(diphosphooxymethyl)pyrimidine + 2 H(+) = thiamine phosphate + CO2 + diphosphate [RHEA:47848]
  2-[(2R,5Z)-2-carboxy-4-methylthiazol-5(2H)-ylidene]ethyl phosphate + 4-amino-2-methyl-5-(diphosphooxymethyl)pyrimidine + 2 H(+) = thiamine phosphate + CO2 + diphosphate [RHEA:47844]
  4-methyl-5-(2-phosphooxyethyl)-thiazole + 4-amino-2-methyl-5-(diphosphooxymethyl)pyrimidine + H(+) = thiamine phosphate + diphosphate [RHEA:22328]

Sub-pathway: thiamine diphosphate from thiamine phosphate
Step 1 of 1: thiamine-phosphate kinase (EC 2.7.4.16). Genes: thiL (LUCI_1032, A0A498R354)
  thiamine phosphate + ATP = thiamine diphosphate + ADP [RHEA:15913]

Not placed at a step:
Member: phosphomethylpyrimidine synthase (EC 4.1.99.17). Genes: thiC (LUCI_1119, A0A498R9T8)
  5-amino-1-(5-phospho-beta-D-ribosyl)imidazole + S-adenosyl-L-methionine = 4-amino-2-methyl-5-(phosphooxymethyl)pyrimidine + CO + 5'-deoxyadenosine + formate + L-methionine + 3 H(+) [RHEA:24840]
Member: thiazole synthase (EC 2.8.1.10). Genes: thiG (LUCI_1138, A0A498R527)
  [ThiS sulfur-carrier protein]-C-terminal-Gly-aminoethanethioate + 2-iminoacetate + 1-deoxy-D-xylulose 5-phosphate = [ThiS sulfur-carrier protein]-C-terminal Gly-Gly + 2-[(2R,5Z)-2-carboxy-4-methylthiazol-5(2H)-ylidene]ethyl phosphate + 2 H2O + H(+) [RHEA:26297]
